Protein translocation > nucleus > nucleocytoplasmic transport > RanGDP-specific nuclear import factor (NTF2)
Oryza sativa ssp. indica, MapMan bin assignment (PLAZA 5.0)

Identifier: 23.5.1.6
Parent bin: Protein translocation > nucleus > nucleocytoplasmic transport

Genes assigned to this bin (1):
- OsR498G0816520400.01
